AGORA2 Lysinibacillus fusiformis ZC1: Propanoate metabolism
Organism: Lysinibacillus fusiformis ZC1
13 reactions and 31 genes.
Reactions are grouped by the subsystem they have in other AGORA2 strains.

1. Acetoacetyl Coenzyme A:Acetate Coa-Transferase, EC 6.2.1.16
   Acetoacetate + ATP + Coenzyme A -> Acetoacetyl-CoA + AMP + Diphosphate  (cytoplasm)
   Genes: (BFZC1_RS03070 or BFZC1_RS05530 or BFZC1_RS04010 or WP_004232639.1 or WP_004230462.1 or WP_004226408.1 or WP_004225461.1 or BFZC1_RS00405 or BFZC1_RS17185 or BFZC1_RS14430 or BFZC1_RS03265 or BFZC1_RS08560 or WP_004227898.1) and BFZC1_RS03265

2. ATP:branched-chain-fatty-acid 1-phosphotransferase
   ATP + proton + Isobutyrate, 2-Methylpropanoate <-> 2-Methylpropanoyl phosphate + ADP  (cytoplasm)
   Genes: WP_004226424.1 or WP_004228789.1

3. 2-Methylisocitrate Dehydratase, EC 4.2.1.99
   (Z)-but-2-ene-1,2,3-tricarboxylate + Water <-> (2S,3R)-3-hydroxybutane-1,2,3-tricarboxylate  (cytoplasm)
   Genes: BFZC1_RS08420

4. Methylmalonyl-CoA mutase, EC 5.4.99.2
   Succinyl-CoA <-> (R)-methylmalonyl-CoA(5-)  (cytoplasm)
   Genes: BFZC1_RS16385 or WP_004231200.1 or WP_004231201.1

5. methylmalonyl-CoA epimerase, EC 5.1.99.1
   (R)-methylmalonyl-CoA(5-) <-> (S)-methylmalonyl-CoA(5-)  (cytoplasm)
   Genes: BFZC1_RS16410 or WP_004231207.1

6. (S)-Methylmalonyl-CoA hydrolase
   Water + (S)-methylmalonyl-CoA(5-) <-> Methylmalonate + Coenzyme A + proton  (cytoplasm)
   Genes: BFZC1_RS07915 or BFZC1_RS21940

7. S 2 Methyl 3 oxopropanoyl CoA pyruvate carboxyltransferase
   (S)-methylmalonyl-CoA(5-) + Pyruvate <-> Oxaloacetate + Propanoyl-CoA  (cytoplasm)
   Genes: BFZC1_RS07285 or WP_004227351.1

8. Malonyl CoA pyruvate carboxytransferase
   Malonyl-CoA + Pyruvate <-> Acetyl-CoA + Oxaloacetate  (cytoplasm)
   Genes: BFZC1_RS07285 or WP_004227351.1

9. 2-Methylcitrate Synthase, EC 2.3.3.5
   Water + Oxaloacetate + Propanoyl-CoA -> 2-methylcitrate(3-) + Coenzyme A + proton  (cytoplasm)
   Genes: BFZC1_RS20845

10. Propanoyl-CoA:FAD 2,3-oxidoreductase
   Flavin adenine dinucleotide oxidized + Propanoyl-CoA <-> Flavin adenine dinucleotide reduced + acryloyl-CoA(4-)  (cytoplasm)
   Genes: BFZC1_RS09220

11. 3-Oxopropanoate:NADP+ oxidoreductase (decarboxylating, CoA-acetylating)
   Coenzyme A + 3-oxopropanoate + Nicotinamide adenine dinucleotide phosphate <-> proton + Malonyl-CoA + Nicotinamide adenine dinucleotide phosphate - reduced  (cytoplasm)
   Genes: WP_004224956.1 or BFZC1_RS01695

12. Propionate kinase, EC 2.7.2.1
   ADP + Propanoyl phosphate <-> ATP + Propionate  (cytoplasm)
   Genes: WP_004228993.1

13. Acetate Coenzyme A Ligase (ADP-Forming), EC 6.2.1.13
   ATP + Coenzyme A + Propionate -> ADP + hydrogenphosphate + Propanoyl-CoA  (cytoplasm)
   Genes: unknown gene and BFZC1_RS05040